L-histidine degradation into L-glutamate in Muribacter muris

Class: Amino-acid degradation. Proteins placed by automatic annotation (unreviewed entries).

Sub-pathway: N-formimidoyl-L-glutamate from L-histidine
Step 2 of 3: urocanate hydratase (EC 4.2.1.49). Genes: hutU (RO21_01520, A0A0J5P9U9)
  4-imidazolone-5-propanoate = trans-urocanate + H2O [RHEA:13101]
Step 3 of 3: imidazolonepropionase (EC 3.5.2.7). Genes: hutI (RO21_01505, A0A0J5P7V3)
  4-imidazolone-5-propanoate + H2O = N-formimidoyl-L-glutamate [RHEA:23660]

Sub-pathway: L-glutamate from N-formimidoyl-L-glutamate (hydrolase route)
Step 1 of 1: formimidoylglutamase (EC 3.5.3.8). Genes: hutG (RO21_01510, A0A0J5S610)
  N-formimidoyl-L-glutamate + H2O = formamide + L-glutamate [RHEA:22492]
